MapMan bin: Protein translocation > nucleus > nucleocytoplasmic transport > nuclear pore complex (NPC) > outer ring > scaffold nucleoporin (NUP75/85)
Species: Punica granatum
Database: MapMan bin assignment (PLAZA 5.0)
Identifier: 23.5.1.1.1.5
Parent bin: Protein translocation > nucleus > nucleocytoplasmic transport > nuclear pore complex (NPC) > outer ring

Genes assigned to this bin (1):
- PGR031G0242
